Riboflavin/FAD biosynthesis in Serinicoccus hydrothermalis JLT9

Genome GCF_001685415.1 (Actinomycetota); 8 of 12 orthologous groups present.

- ribA, GTP cyclohydrolase II (COG0807; EC 3.5.4.25): SGUI_RS02520 (WP_237141431.1, 463 aa), SGUI_RS14095 (WP_066641347.1, 412 aa)
- RibD1, Diaminohydroxyphosphoribosylaminopyrimidine deaminase (COG0117; EC 3.5.4.26): SGUI_RS14085 (WP_237141371.1, 417 aa)
- RibD2, 5-amino-6-(5-phosphoribosylamino)uracil reductase (COG1985; EC 1.1.1.193): SGUI_RS02520 (WP_237141431.1, 463 aa), SGUI_RS02600 (WP_066635844.1, 211 aa), SGUI_RS14085 (WP_237141371.1, 417 aa)
- RibB, 3,4-dihydroxy-2-butanone 4-phosphate synthase (COG0108; EC 4.1.99.12): SGUI_RS14095 (WP_066641347.1, 412 aa)
- RibE, 6,7-dimethyl-8-ribityllumazine synthase (COG0054; EC 2.5.1.78): SGUI_RS14100 (WP_066641349.1, 153 aa)
- RibC, Riboflavin synthase (COG0307; EC 2.5.1.9): SGUI_RS14090 (WP_066641345.1, 199 aa)
- RibF1, FAD synthase (COG0196; EC 2.7.7.2): SGUI_RS00115 (WP_066642414.1, 321 aa)
- RibL, FAD synthase (COG0615; EC 2.7.7.2): SGUI_RS06675 (WP_066637877.1, 444 aa), SGUI_RS12155 (WP_066643359.1, 147 aa)
Not found in this genome: gch3 (COG2429), ArfB (COG1402), RibCA (COG1731), RifK (COG1339)
